Histidine metabolism - Pandoraea norimbergensis
KEGG pathway pnr00340
Organism: Pandoraea norimbergensis (Prokaryotes > Bacteria > Betaproteobacteria > Pandoraea)
Genes are placed on KEGG's reference pathway by orthology. The organism may not use every step.
Class: Metabolism > Amino acid metabolism

Histidine biosynthesis, PRPP => histidine (module M00026, complete in this genome)
(1) 5-Phospho-alpha-D-ribose 1-diphosphate <=> 1-(5-Phospho-D-ribosyl)-ATP. 1-(5-Phospho-D-ribosyl)-ATP + Diphosphate <=> ATP + 5-Phospho-alpha-D-ribose 1-diphosphate (R01071, EC 2.4.2.17). Catalysed by ATP phosphoribosyltransferase: AT302_06125; ATP phosphoribosyltransferase regulatory subunit: AT302_23930.
(2) 1-(5-Phospho-D-ribosyl)-ATP => Phosphoribosyl-AMP. 1-(5-Phospho-D-ribosyl)-ATP + H2O <=> Phosphoribosyl-AMP + Diphosphate (R04035, EC 3.6.1.31). Catalysed by phosphoribosyl-ATP pyrophosphohydrolase: AT302_06075.
(3) Phosphoribosyl-AMP => 5-(5-Phospho-D-ribosylaminoformimino)-1-(5-phosphoribosyl)-imidazole-4-carboxamide. Phosphoribosyl-AMP + H2O <=> 5-(5-Phospho-D-ribosylaminoformimino)-1-(5-phosphoribosyl)-imidazole-4-carboxamide (R04037, EC 3.5.4.19). Catalysed by phosphoribosyl-AMP cyclohydrolase: AT302_06080.
(4) 5-(5-Phospho-D-ribosylaminoformimino)-1-(5-phosphoribosyl)-imidazole-4-carboxamide <=> N-(5'-Phospho-D-1'-ribulosylformimino)-5-amino-1-(5''-phospho-D-ribosyl)-4-imidazolecarboxamide (R04640, EC 5.3.1.16). Catalysed by phosphoribosylformimino-5-aminoimidazole carboxamide ribotide isomerase: AT302_06090.
(5) N-(5'-Phospho-D-1'-ribulosylformimino)-5-amino-1-(5''-phospho-D-ribosyl)-4-imidazolecarboxamide => D-erythro-1-(Imidazol-4-yl)glycerol 3-phosphate. N-(5'-Phospho-D-1'-ribulosylformimino)-5-amino-1-(5''-phospho-D-ribosyl)-4-imidazolecarboxamide + L-Glutamine <=> D-erythro-1-(Imidazol-4-yl)glycerol 3-phosphate + 1-(5'-Phosphoribosyl)-5-amino-4-imidazolecarboxamide + L-Glutamate (R04558, EC 4.3.2.10). Catalysed by imidazole glycerol-phosphate synthase subunit HisF: AT302_06085; imidazole glycerol-phosphate synthase subunit HisH: AT302_06095.
(6) D-erythro-1-(Imidazol-4-yl)glycerol 3-phosphate => 3-(Imidazol-4-yl)-2-oxopropyl phosphate. D-erythro-1-(Imidazol-4-yl)glycerol 3-phosphate <=> 3-(Imidazol-4-yl)-2-oxopropyl phosphate + H2O (R03457, EC 4.2.1.19). Catalysed by imidazoleglycerol-phosphate dehydratase: AT302_06105.
(7) 3-(Imidazol-4-yl)-2-oxopropyl phosphate <=> L-Histidinol phosphate. L-Histidinol phosphate + 2-Oxoglutarate <=> 3-(Imidazol-4-yl)-2-oxopropyl phosphate + L-Glutamate (R03243, EC 2.6.1.9). Catalysed by histidinol-phosphate aminotransferase: AT302_24320, AT302_06110.
(8) L-Histidinol phosphate => L-Histidinol. L-Histidinol phosphate + H2O <=> L-Histidinol + Orthophosphate (R03013, EC 3.1.3.15). Catalysed by histidinol-phosphatase: AT302_26305.
(9) L-Histidinol => L-Histidinal. L-Histidinol + NAD+ <=> L-Histidinal + NADH + H+ (R03012, EC 1.1.1.23). Catalysed by histidinol dehydrogenase: AT302_06120.
(10) L-Histidinal => L-Histidine. L-Histidinal + H2O + NAD+ <=> L-Histidine + NADH + H+ (R01163, EC 1.1.1.23). Catalysed by histidinol dehydrogenase: AT302_06120.

Histidine degradation, histidine => N-formiminoglutamate => glutamate (module M00045, complete in this genome)
(1) L-Histidine => Urocanate. L-Histidine <=> Urocanate + Ammonia (R01168, EC 4.3.1.3). Catalysed by histidine ammonia-lyase: AT302_19445.
(2) Urocanate => 4-Imidazolone-5-propanoate. 4-Imidazolone-5-propanoate <=> Urocanate + H2O (R02914, EC 4.2.1.49). Catalysed by urocanate hydratase: AT302_19450, AT302_27005.
(3) 4-Imidazolone-5-propanoate => N-Formimino-L-glutamate. 4-Imidazolone-5-propanoate + H2O <=> N-Formimino-L-glutamate (R02288, EC 3.5.2.7). Catalysed by imidazolonepropionase: AT302_19435.
(4) N-Formimino-L-glutamate => N-Formyl-L-glutamate. Reaction R02286. No gene is listed for this step.
(5) N-Formyl-L-glutamate => L-Glutamate. N-Formyl-L-glutamate + H2O <=> Formate + L-Glutamate (R00525, EC 3.5.1.68). Catalysed by N-formylglutamate deformylase: AT302_18025.
- Alternative to steps 4-5: N-Formimino-L-glutamate => L-Glutamate. N-Formimino-L-glutamate + H2O <=> L-Glutamate + Formamide (R02285, EC 3.5.3.8). Catalysed by formiminoglutamase: AT302_14280, AT302_19430.

Further reactions
- L-Histidine => Hercynine. L-Histidine + 3 S-Adenosyl-L-methionine + H+ <=> Hercynine + 3 S-Adenosyl-L-homocysteine (R01169, EC 2.1.1.44). Catalysed by L-histidine Nalpha-methyltransferase: AT302_03360.
- Imidazole-4-acetaldehyde => Imidazole-4-acetate. Imidazole-4-acetaldehyde + NAD+ + H2O <=> Imidazole-4-acetate + NADH + H+ (R04065, EC 1.2.1.3). Catalysed by aldehyde dehydrogenase (NAD+): AT302_21935, AT302_01220, AT302_00475, AT302_14985.
- N-Methylhistamine => Methylimidazole acetaldehyde. N-Methylhistamine + H2O + Oxygen <=> Methylimidazole acetaldehyde + Ammonia + Hydrogen peroxide (R04674, EC 1.4.3.4). Catalysed by monoamine oxidase: AT302_05880.

Modules complete in this genome
- Histidine biosynthesis, PRPP => histidine (M00026)
- Histidine degradation, histidine => N-formiminoglutamate => glutamate (M00045)
